Organism: Brenneria salicis ATCC 15712 = DSM 30166. Proteins placed by automatic annotation (unreviewed entries).

Member: dTDP-4-dehydrorhamnose reductase (EC 1.1.1.133). Genes: DES54_12743 (A0A366I3M1)
  dTDP-beta-L-rhamnose + NADP(+) = dTDP-4-dehydro-beta-L-rhamnose + NADPH + H(+) [RHEA:21796]
Member: UDP-N-acetylglucosamine--undecaprenyl-phosphate N-acetylglucosaminephosphotransferase (EC 2.7.8.33). Genes: wecA (DES54_12750, A0A366I190), wecA (DES54_11261, A0A366I638)
  di-trans,octa-cis-undecaprenyl phosphate + UDP-N-acetyl-alpha-D-glucosamine = N-acetyl-alpha-D-glucosaminyl-di-trans,octa-cis-undecaprenyl diphosphate + UMP [RHEA:28090]

Pathway: LPS O-antigen biosynthesis (bacterial outer membrane biogenesis) in Brenneria salicis ATCC 15712 = DSM 30166.
